Cyanoamino acid metabolism - Haloquadratum walsbyi C23
KEGG pathway hwc00460
Organism: Haloquadratum walsbyi C23 (Prokaryotes > Archaea > Methanobacteriota > Haloquadratum)
The steps and any description are KEGG's general ones. This genome's genes are matched to them by orthology.
Class: Metabolism > Metabolism of other amino acids

Reactions:
Formamide => Ammonia. Formamide + H2O <=> Formate + Ammonia (R00524, EC 3.5.1.49). Catalysed by formamidase: fmdA (Hqrw_3139).
L-Asparagine => L-Aspartate. L-Asparagine + H2O <=> L-Aspartate + Ammonia (R00485, EC 3.5.1.1). Catalysed by L-asparaginase / beta-aspartyl-peptidase: ansA (Hqrw_3554).
3-Cyano-L-alanine => gamma-Glutamyl-beta-cyanoalanine. 3-Cyano-L-alanine + L-Glutamate <=> gamma-Glutamyl-beta-cyanoalanine + H2O (R03970, EC 2.3.2.2). Catalysed by gamma-glutamyltranspeptidase / glutathione hydrolase: ggt (Hqrw_1585).
3-Aminopropiononitrile => gamma-Glutamyl-beta-aminopropiononitrile. 3-Aminopropiononitrile + L-Glutamate <=> gamma-Glutamyl-beta-aminopropiononitrile + H2O (R03971, EC 2.3.2.2). Catalysed by gamma-glutamyltranspeptidase / glutathione hydrolase: ggt.
Glycine <=> L-Serine. 5,10-Methylenetetrahydrofolate + Glycine + H2O <=> Tetrahydrofolate + L-Serine (R00945, EC 2.1.2.1). Catalysed by glycine hydroxymethyltransferase: glyA (Hqrw_3163).
